A KEGG organism pathway
Organism: Verrucomicrobium sp. GAS474 (Prokaryotes > Bacteria > Verrucomicrobiota > Verrucomicrobium)
Projected from a reference pathway through KEGG orthologs, so not all of it need apply to this organism.

## Genes
SAMN05444156_0122: putative colanic acid biosynthesis acetyltransferase WcaF [K03818; EC 2.3.1.-]
SAMN05444156_0982: alginate O-acetyltransferase complex protein AlgI [K19294]
SAMN05444156_1625: D-alanyl-lipoteichoic acid acyltransferase DltB, MBOAT superfamily [K19294]
SAMN05444156_1327: serine O-acetyltransferase [K00640; EC 2.3.1.30]
SAMN05444156_2091: serine O-acetyltransferase [K00640; EC 2.3.1.30]

Name of this pathway: Exopolysaccharide biosynthesis - Verrucomicrobium sp. GAS474
KEGG pathway veg00543
Class: Metabolism > Glycan biosynthesis and metabolism

Extracellular polysaccharides or exopolysaccharides (EPS) are diverse macromolecules synthesized by microorganisms and secreted into the surrounding environment. Major parts of biofilms for bacterial communities are formed by exopolysaccharides, such as colonic acid, alginate, Psl polysaccharide, poly-N-acetyl-glucosamine and vibrio polysaccharide. Other examples of EPSs include amylovoran and stewartan in plant-pathogenic bacteria, as well as industrially used xanthan.
